A KEGG organism pathway
Organism: Flavobacterium humidisoli (Prokaryotes > Bacteria > Bacteroidota > Flavobacterium)
Projected from a reference pathway through KEGG orthologs, so not all of it need apply to this organism.

[Reactions]
  4-Hydroxy-2-oxopentanoate => Pyruvate + Acetaldehyde. Acetaldehyde + Pyruvate <=> 4-Hydroxy-2-oxopentanoate (R00750, EC 4.1.3.39). Catalysed by 4-hydroxy 2-oxovalerate aldolase: dmpG (M0M44_01700).
  Acetaldehyde => Acetyl-CoA. Acetaldehyde + CoA + NAD+ <=> Acetyl-CoA + NADH + H+ (R00228, EC 1.2.1.10). Catalysed by acetaldehyde dehydrogenase: M0M44_01705.
  2-Hydroxymuconate <=> gamma-Oxalocrotonate (R03966, EC 5.3.2.6). Catalysed by 4-oxalocrotonate tautomerase: M0M44_16205.

[Compounds on the reference map, across all species]
Pyruvate; Acetyl-CoA; Acetaldehyde; Catechol; Anthranilate; Benzoate; 2-Hydroxy-2,4-pentadienoate; Salicylate; 2-Hydroxy-6-oxo-6-phenylhexa-2,4-dienoate; 4-Chlorobenzoate; 2-Hydroxymuconate; Biphenyl-2,3-diol; 4-Chlorophenylacetate; gamma-Oxalocrotonate; 2,2',3-Trihydroxybiphenyl; 4-Hydroxy-2-oxopentanoate; 1,1-Dichloro-2,2-bis(4-chlorophenyl)ethylene; DDT; 4-Chlorobiphenyl; cis-2,3-Dihydro-2,3-dihydroxy-4'-chlorobiphenyl; 2,3-Dihydroxy-4'-chlorobiphenyl; 2-Hydroxy-6-oxo-6-(4'-chlorophenyl)-hexa-2,4-dienoate; Biphenyl; cis-2,3-Dihydro-2,3-dihydroxybiphenyl; 1,1-Dichloro-2-(dihydroxy-4'-chlorophenyl)-2-(4'-chlorophenyl)ethylene; 6-Oxo-2-hydroxy-7-(4'-chlorophenyl)-3,8,8-trichloroocta-2E,4E,7E-trienoate; 2-(4'-Chlorophenyl)-3,3-dichloropropenoate; 2,3,7,8-Tetrachlorodibenzodioxin; Dibenzofuran; 2-Hydroxy-6-oxo-6-(2-hydroxyphenyl)-hexa-2,4-dienoate; Dibenzo-p-dioxin; 2,2',3-Trihydroxydiphenylether; 2-Hydroxy-6-oxo-6-(2-hydroxyphenoxy)-hexa-2,4-dienoate; Carbazole; 2'-Aminobiphenyl-2,3-diol; 2-Hydroxy-6-oxo-(2'-aminophenyl)-hexa-2,4-dienoate; 3,4,3',4'-Tetrachlorobiphenyl; 2-Hydroxy-3-chloropenta-2,4-dienoate; 3,3',4,4',5-Pentachlorobiphenyl; 1,2,3,7,8-Pentachlorodibenzodioxin; 1,2,3,4,7,8-Hexachlorodibenzodioxin; 1,2,3,6,7,8-Hexachlorodibenzodioxin; 1,2,3,7,8,9-Hexachlorodibenzodioxin; 1,2,3,4,6,7,8-Heptachlorodibenzodioxin; 2,3,7,8-Tetrachlorodibenzofuran; 1,2,3,7,8-Pentachlorodibenzofuran; 2,3,4,7,8-Pentachlorodibenzofuran; 1,2,3,4,7,8-Hexachlorodibenzofuran; 1,2,3,7,8,9-Hexachlorodibenzofuran; 1,2,3,6,7,8-Hexachlorodibenzofuran; 2,3,4,6,7,8-Hexachlorodibenzofuran; 1,2,3,4,6,7,8-Heptachlorodibenzofuran; 1,2,3,4,7,8,9-Heptachlorodibenzofuran; 1,2,3,4,6,7,8,9-Octachlorodibenzofuran; 3,4,4',5-Tetrachlorobiphenyl; 3,4,5,3',4',5'-Hexachlorobiphenyl; 2,3,4,3',4'-Pentachlorobiphenyl; 2,3,4,4',5-Pentachlorobiphenyl; 2,3',4,4',5-Pentachlorobiphenyl; 2,3',4,4',5'-Pentachlorobiphenyl; 2,3,3',4,4',5-Hexachlorobiphenyl; 2,3,3',4,4',5'-Hexachlorobiphenyl; 2,3',4,4',5,5'-Hexachlorobiphenyl; 2,3,3',4,4',5,5'-Heptachlorobiphenyl; 1,2,3,4,6,7,8,9-Octachlorodibenzo-p-dioxin; cis-3-[2,2-Dichloro-1-(4-chlorophenyl)vinyl]-6-chlorocyclohexa-3,5-diene-1,2-diol

Name of this pathway: Dioxin degradation - Flavobacterium humidisoli
KEGG pathway fhu00621
Class: Metabolism > Xenobiotics biodegradation and metabolism

Dioxins and dioxin-like compounds, including PCDDs, PCDFs and PCBs, are persistent organic pollutants (POPs) that are resistant to environmental degradation. However, POPs can be degraded by certain microorganisms with acquisition of a novel set of enzymes, such as biphenyl degradation by Paraburkholderia xenovorans LB400 involving four novel enzymes encoded in operon-like structures. DDT, another POP, and carbazol are also known to be degraded in similar pathways.

[Related pathways]
  Citrate cycle (TCA cycle); Tyrosine metabolism; Benzoate degradation; Pyruvate metabolism
